Organism: Mus musculus (translated from human by orthology)
Evidence: text mining, prediction, high-throughput screens or automatic expansion of pathway diagrams; not curated as such by hand

Text-mined or predicted regulation:
- Rela (Transcription factor p65) induces transcription of [this gene product] [ARACNe-GTEx, ExTRI, ReMap, DoRothEA confidence C; PMID 15634922]
- Transcription factors without a cited paper, each regulates transcription of [this gene product]: Ctcf, E2f1, Egr1, Fos, Hnf4a, Tfap2c, Znf263 [PAZAR, DoRothEA confidence D]; Ebf1, Nfkb1 [ENCODE-proximal]; Spi1 [ARACNe-GTEx, ENCODE-proximal, PAZAR, DoRothEA confidence D]; Znf207 [ReMap, DoRothEA confidence D]

Target: Nfkbie
Identifier: O54910
Protein name: NF-kappa-B inhibitor epsilon